One subsystem of EMBL GEMs Tsukamurella tyrosinosolvens DSM 44234, a genome-scale metabolic model of Tsukamurella tyrosinosolvens DSM 44234: 90 reactions and 72 genes.
The model file names no subsystems; reactions are grouped by the subsystem or pathway that their identifiers have in BiGG, VMH, KEGG or MetaCyc, so a group may be only a fragment of its pathway.

- H2O + 2-Hydroxyhepta-2-4-dienedioate => 2,4-Dihydroxyhept-2-enedioate in the cytosol. 2hh24dd hydratase, encoded by WP_068741357.1.
- 2,4-Dihydroxyhept-2-enedioate => Pyruvate + Succinic semialdehyde in the cytosol. 2,4-dihydroxyhept-2-ene-1,7-dioic acid aldolase (EC 4.1.2.52), no gene assigned.
- Methylisocitrate <=> Pyruvate + Succinate in the cytosol. Methylisocitrate lyase (EC 4.1.3.30), encoded by WP_068742530.1.
- 3-hydroxycinnamic acid + H+ + NADH + O2 => 2,3-dihydroxicinnamic acid + H2O + NAD+ in the cytosol. 3-hydroxycinnamate hydroxylase (EC 1.14.13.127), encoded by WP_068739896.1.
- 2,3-dihydroxicinnamic acid + O2 => H+ + 2-hydroxy-6-ketononatrienedioate in the cytosol. 2,3-dihydroxycinnamate 1,2-dioxygenase (EC 1.13.11.16), no gene assigned.
- H2O + 2-hydroxy-6-ketononatrienedioate => Fumarate + H+ + 2-Oxopent-4-enoate in the cytosol. 2-hydroxy-6-ketononotrienedioate hydrolase (EC 3.7.1.14), encoded by WP_068741295.1.
- H2O + 2-Oxopent-4-enoate => 4-Hydroxy-2-oxopentanoate in the cytosol. 2-oxopent-4-enoate hydratase (EC 4.2.1.80), encoded by WP_068739898.1 or WP_068741357.1.
- 4-Hydroxy-2-oxopentanoate => Acetaldehyde + Pyruvate in the cytosol. 4-hydroxy-2-oxopentanoate aldolase (EC 4.1.3.39), encoded by WP_068741356.1.
- Acetaldehyde + H2O + NAD+ => Acetate + 2 H+ + NADH in the cytosol. Aldehyde dehydrogenase (acetaldehyde, NAD) (EC 1.2.1.5), encoded by exaC or ABUE39_RS14385 or WP_068739733.1 or WP_068740272.1 or WP_068741445.1.
- Acetaldehyde + H2O + NADP+ => Acetate + 2 H+ + NADPH in the cytosol. Aldehyde dehydrogenase (acetaldehyde, NADP) (EC 1.2.1.5), encoded by exaC.
- 3-(3-hydroxy-phenyl)propionate + H+ + NADH + O2 => 3-(2,3-Dihydroxyphenyl)propanoate + H2O + NAD+ in the cytosol. 3-(3-hydroxy-phenyl)propionate hydroxylase (EC 1.14.13.127), encoded by WP_068739896.1.
- 3-(2,3-Dihydroxyphenyl)propanoate + O2 => H+ + 2-Hydroxy-6-oxonona-2,4-diene-1,9-dioate in the cytosol. 2,3-dihydroxypheylpropionate 1,2-dioxygenase (EC 1.13.11.16), no gene assigned.
- H2O + 2-Hydroxy-6-oxonona-2,4-diene-1,9-dioate => H+ + 2-Oxopent-4-enoate + Succinate in the cytosol. 2-hydroxy-6-ketonona-2,4-dienedioic acid hydrolase (EC 3.7.1.14), encoded by WP_068741295.1.
- 5-Dehydro-D-gluconate + H+ + NADPH <=> D-Gluconate + NADP+ in the cytosol. 5-dehydro-D-gluconate reductase (EC 1.1.1.69), encoded by WP_068741463.1.
- ATP + D-Gluconate => 6-Phospho-D-gluconate + ADP + H+ in the cytosol. Gluconokinase (EC 2.7.1.12), encoded by WP_068741943.1.
- N-acetylmuramate 6-phosphate + H2O => N-Acetyl-D-glucosamine 6-phosphate + D-Lactate in the cytosol. N-acetylmuramate 6-phosphate hydrolase (EC 4.2.1.126), encoded by WP_068740874.1.
- N-Acetyl-D-glucosamine 6-phosphate + H2O => Acetate + D-Glucosamine 6-phosphate in the cytosol. N-acetylglucosamine-6-phosphate deacetylase (EC 3.5.1.25), encoded by WP_068740873.1.
- D-Glucosamine 6-phosphate + H2O => D-Fructose 6-phosphate + Ammonium in the cytosol. Glucosamine-6-phosphate deaminase (EC 3.5.99.6), encoded by WP_068740766.1.
- D-Mannose 6-phosphate <=> D-Fructose 6-phosphate in the cytosol. Mannose-6-phosphate isomerase (EC 5.3.1.8), encoded by manA.
- N-Acetyl-D-mannosamine 6-phosphate <=> N-Acetyl-D-glucosamine 6-phosphate in the cytosol. N-acetylmannosamine 6-phosphate epimerase (EC 5.1.3.9), no gene assigned.
- N-Acetylneuraminate => N-Acetyl-D-mannosamine + Pyruvate in the cytosol. N-Acetylneuraminate lyase (EC 4.1.3.3), no gene assigned.
- N-Acetyl-D-mannosamine + ATP => N-Acetyl-D-mannosamine 6-phosphate + ADP + H+ in the cytosol. N-acetyl-D-mannosamine kinase (EC 2.7.1.60), no gene assigned.
- Methanol + NAD+ <=> Formaldehyde + H+ + NADH in the cytosol. Alcohol dehydrogenase (methanol) (EC 1.1.1.244), encoded by ABUE39_RS18535.
- D-Glyceraldehyde + H+ + NADH <=> Glycerol + NAD+ in the cytosol. Alcohol dehydrogenase (glycerol) (EC 1.1.1.72), encoded by mdo or WP_068739560.1.
- Glycerol + NAD+ => Dihydroxyacetone + H+ + NADH in the cytosol. Glycerol dehydrogenase (EC 1.1.1.6), no gene assigned.
- ATP + Glycerol => ADP + Glycerol 3-phosphate + H+ in the cytosol. Glycerol kinase (EC 2.7.1.30), encoded by WP_068742980.1.
- Glycerol 3-phosphate + H2O => Glycerol + Phosphate in the cytosol. Glycerol-3-phosphatase (EC 3.1.3.21), encoded by ABUE39_RS05575.
- NAD+ + Butanol <=> Butanal + H+ + NADH in the cytosol. Alcohol dehydrogenase (butanol) (EC 1.1.1, 1.1.1.-), encoded by mdo or ABUE39_RS18535.
- Butanal + H2O + NAD+ => Butyrate (n-C4:0) + 2 H+ + NADH in the cytosol. Aldehyde dehydrogenase (butanal, NAD), encoded by WP_068739733.1.
- H2O + NAD+ + Phenylacetaldehyde <=> 2 H+ + NADH + Phenylacetic acid in the cytosol. Aldehyde dehydrogenase (phenylacetaldehyde, NAD) (EC 1.2.1.5), encoded by WP_068742602.1.
- ATP + CoA + Phenylacetic acid => AMP + Phenylacetyl-CoA + Diphosphate in the cytosol. Phenylacetate-CoA ligase (EC 6.2.1.30), encoded by WP_068742610.1.
- H+ + NADPH + O2 + Phenylacetyl-CoA => H2O + NADP+ + Ring 1,2-epoxyphenylacetyl-CoA in the cytosol. Ring 1,2-phenylacetyl-CoA epoxidase (NADPH), no gene assigned.
- Ring 1,2-epoxyphenylacetyl-CoA <=> 2-oxepin-2(3H)-ylideneacetyl-CoA in the cytosol. Ring 1,2-epoxyphenylacetyl-CoA isomerase (oxepin-CoA forming), encoded by WP_068742609.1.
- 2-oxepin-2(3H)-ylideneacetyl-CoA + 2 H2O + NADP+ => 3-oxo-5,6-dehydrosuberyl-CoA + 2 H+ + NADPH in the cytosol. Oxepin-CoA hydrolase/ 3-oxo-5,6-dehydrosuberyl-CoA semialdehyde dehydrogenase (NADP+), encoded by WP_068742606.1.
- 3-oxo-5,6-dehydrosuberyl-CoA + CoA => 2,3-dehydroadipyl-CoA + Acetyl-CoA in the cytosol. 3-oxo-5,6-dehydrosuberyl-CoA thiolase (EC 2.3.1.223), encoded by ABUE39_RS09750 and WP_068742609.1.
- 2,3-dehydroadipyl-CoA + H2O <=> (3S)-3-Hydroxyadipyl-CoA in the cytosol. 2,3-dehydroadipyl-CoA hydratase (EC 4.2.1.17), encoded by WP_068741321.1 or WP_068742607.1.
- (3S)-3-Hydroxyadipyl-CoA + NAD+ <=> H+ + NADH + 3-Oxoadipyl-CoA in the cytosol. 3-hydroxyadipyl-CoA dehydrogenase (NAD+) (EC 1.1.1.35), encoded by WP_068524261.1 or WP_068741864.1.
- H2O + NADP+ + Propanal => 2 H+ + NADPH + Propionate (n-C3:0) in the cytosol. Aldehyde dehydrogenase (propanal, NADP), encoded by exaC.
- ATP + CoA + Propionate (n-C3:0) => ADP + Phosphate + Propanoyl-CoA in the cytosol. Acetate-CoA ligase (ADP-forming) (EC 6.2.1.13), encoded by WP_068740948.1.
- H2O + Oxaloacetate + Propanoyl-CoA => 2-Methylcitrate + CoA + H+ in the cytosol. 2-methylcitrate synthase (EC 2.3.3.5), no gene assigned.
- 2-Oxobutanoate + CoA + Ferredoxin (oxidized form 4:2) <=> CO2 + H+ + Propanoyl-CoA + Ferredoxin (reduced form 4:2) in the cytosol. Pyruvate synthase, no gene assigned.
- 3-Methyl-2-oxobutanoate + CoA + Ferredoxin (oxidized form 4:2) <=> CO2 + H+ + Isobutyryl-CoA + Ferredoxin (reduced form 4:2) in the cytosol. 3-methyl-2-oxobutanoate dehydrogenase (ferredoxin), no gene assigned.
- (S)-3-Methyl-2-oxopentanoate + CoA + Ferredoxin (oxidized form 4:2) <=> CO2 + H+ + 2-Methylbutanoyl-CoA + Ferredoxin (reduced form 4:2) in the cytosol. 3-methyl-2-oxopentanoate dehydrogenase (ferredoxin), no gene assigned.
- D Arabinose <=> D-Ribulose in the cytosol. L-fucose isomerase (EC 5.3.1.3), encoded by WP_068739109.1.
- H2O + Cyclic diguanosine monophosphate => H+ + 5-Phosphoguanylyl(3->5)guanosine in the cytosol. 3,5-cyclic-nucleotide phosphodiesterase, encoded by WP_068740550.1 or WP_068741475.1 or WP_068741663.1 or WP_068741954.1.
- ATP + Deoxyribose => 2-Deoxy-D-ribose 5-phosphate + ADP + H+ in the cytosol. Deoxyribokinase (EC 2.7.1.15), encoded by WP_074850810.1.
- 2-Deoxy-D-ribose 5-phosphate => Acetaldehyde + Glyceraldehyde 3-phosphate in the cytosol. Deoxyribose-phosphate aldolase (EC 4.1.2.4), encoded by deoC.
- 2-Deoxy-D-ribose 1-phosphate <=> 2-Deoxy-D-ribose 5-phosphate in the cytosol. Phosphopentomutase 2 (deoxyribose) (EC 5.4.2.7), no gene assigned.
- D-tartrate => H2O + Oxaloacetate in the cytosol. D(-)-tartrate dehydratase (EC 4.2.1.81), encoded by ABUE39_RS05150.
- ATP + D-Fructose 1-phosphate => ADP + D-Fructose 1,6-bisphosphate + H+ in the cytosol. Fructose-1-phosphate kinase (EC 2.7.1.56), encoded by WP_068740569.1.
- ATP + D-Galactose <=> ADP + Alpha-D-Galactose 1-phosphate + H+ in the cytosol. Galactokinase (EC 2.7.1.6), encoded by WP_068741638.1.
- Alpha-D-Galactose 1-phosphate + UDPglucose <=> D-Glucose 1-phosphate + UDPgalactose in the cytosol. UDPglucose--hexose-1-phosphate uridylyltransferase (EC 2.7.7.12), no gene assigned.
- Maltopentaose + Phosphate <=> D-Glucose 1-phosphate + Maltotetraose in the cytosol. Maltodextrin phosphorylase (maltopentaose) (EC 2.4.1.1), no gene assigned.
- D-Glucose 1-phosphate <=> D-Glucose 6-phosphate in the cytosol. Phosphoglucomutase (EC 5.4.2.5), encoded by WP_068739633.1.
- D-Glucose 6-phosphate + UDPglucose => H+ + Alpha,alpha'-Trehalose 6-phosphate + UDP in the cytosol. Alpha,alpha-trehalose-phosphate synthase (UDP-forming) (EC 2.4.1.15), encoded by ABUE39_RS20640.
- H2O + Alpha,alpha'-Trehalose 6-phosphate => D-Glucose 6-phosphate + D-Glucose in the cytosol. Trehalose-6-phosphate hydrolase (EC 3.2.1.93), encoded by WP_068742667.1.
- H2O + Alpha,alpha'-Trehalose 6-phosphate => Phosphate + Trehalose in the cytosol. Trehalose-phosphatase (EC 3.1.3.12), encoded by WP_068741442.1.
- H2O + Trehalose => 2 D-Glucose in the cytosol. Alpha,alpha-trehalase (EC 3.2.1.28), no gene assigned.
- H2O + Maltotetraose => D-Glucose + Maltotriose in the cytosol. Maltodextrin glucosidase (maltotetraose), no gene assigned.
- H2O + Maltotriose => D-Glucose + Maltose in the cytosol. Maltodextrin glucosidase (maltotriose) (EC 3.2.1.20), no gene assigned.
- UDPglucose <=> UDPgalactose in the cytosol. UDPglucose 4-epimerase (EC 5.1.3.2), encoded by ABUE39_RS02305 or galE or WP_068740427.1 or WP_068741310.1.
- D-Glucuronate <=> D-Fructuronate in the cytosol. Glucuronate isomerase (D-glucuronate) (EC 5.3.1.12), no gene assigned.
- D-Mannonate + NAD+ <=> D-Fructuronate + H+ + NADH in the cytosol. Mannonate oxidoreductase (EC 1.1.1.57), encoded by WP_068739821.1.
- ATP + D-Fructose => ADP + D-Fructose 6-phosphate + H+ in the cytosol. Hexokinase (D-fructose:ATP) (EC 2.7.1.4), encoded by ABUE39_RS01665.
- Hydroxypyruvate <=> 2-Hydroxy-3-oxopropanoate in the cytosol. Hydroxypyruvate isomerase (EC 5.3.1.22), encoded by WP_068742660.1.
- 2-Hydroxy-3-oxopropanoate + H+ + NADH <=> (R)-Glycerate + NAD+ in the cytosol. Tartronate semialdehyde reductase (EC 1.1.1.60), encoded by WP_068740932.1 or WP_068742661.1.
- H+ + Hydroxypyruvate + NADH => (R)-Glycerate + NAD+ in the cytosol. Hydroxypyruvate reductase (NADH) (EC 1.1.1.81), encoded by WP_068741676.1.
- 5-Dehydro-D-gluconate + H+ + NADH <=> L-Idonate + NAD+ in the cytosol. L-idonate 5-dehydrogenase (EC 1.1.1.366), encoded by WP_068741462.1.
- 5-Dehydro-D-gluconate + H+ + NADPH => L-Idonate + NADP+ in the cytosol. L-indonate 5-dehydrogenase (NADP) (EC 1.1.1.264), encoded by WP_068741462.1.
- H2O + Lactose => D-Galactose + D-Glucose in the periplasm. B-galactosidase (EC 3.2.1.23), no gene assigned.
- H2O + L-Lactaldehyde + NAD+ => 2 H+ + L-Lactate + NADH in the cytosol. Lactaldehyde dehydrogenase (EC 1.2.1.22), encoded by exaC or WP_068739560.1 or WP_068739733.1.
- H+ + L-Lactaldehyde + NADH <=> (S)-Propane-1,2-diol + NAD+ in the cytosol. Lacaldehyde reductase (S-propane-1,2-diol forming) (EC 1.1.1.77), no gene assigned.
- Succinyl-CoA => (R)-Methylmalonyl-CoA in the cytosol. Methylmalonyl-CoA mutase (EC 5.4.99.2), encoded by WP_068741962.1 and WP_082791486.1.
- (R)-Methylmalonyl-CoA <=> (S)-Methylmalonyl-CoA in the cytosol. Methylmalonyl-CoA epimerase (EC 5.1.99.1), encoded by ABUE39_RS19720 or WP_082791537.1.
- D-Mannonate => 2-Dehydro-3-deoxy-D-gluconate + H2O in the cytosol. D-mannonate hydrolyase (EC 4.2.1.8), no gene assigned.
- 2-Dehydro-3-deoxy-D-gluconate + ATP => 2-Dehydro-3-deoxy-D-gluconate 6-phosphate + ADP + H+ in the cytosol. 2-dehydro-3-deoxygluconokinase (EC 2.7.1.45), no gene assigned.
- 2-Phosphoglycolate + H2O => Glycolate + Phosphate in the cytosol. Phosphoglycolate phosphatase (EC 3.1.3.18), encoded by WP_082791493.1 or WP_082791563.1.
- Glycolate + Ubiquinone-8 => Glyoxylate + Ubiquinol-8 in the cytosol. Glycolate oxidase, encoded by WP_068740559.1.
- Glycolate + Menaquinone 8 => Glyoxylate + Menaquinol 8 in the cytosol. Glycolate oxidase, encoded by WP_068740559.1.
- 2-Demethylmenaquinone 8 + Glycolate => 2-Demethylmenaquinol 8 + Glyoxylate in the cytosol. Glycolate oxidase, encoded by WP_068740559.1.
- D-Mannose 1-phosphate <=> D-Mannose 6-phosphate in the cytosol. Phosphomannomutase (EC 5.4.2.8), encoded by WP_068741148.1 or WP_068741568.1 or WP_068741632.1.
- H2O + D-Mannose 6-phosphate => D-Mannose + Phosphate in the cytosol. Mannose 6-phosphate phosphatase, encoded by WP_082791327.1.
- ATP + D-Mannose => ADP + H+ + D-Mannose 6-phosphate in the cytosol. Hexokinase (D-mannose:ATP) (EC 2.7.1.7), no gene assigned.
- ATP + D-Ribose => ADP + H+ + Alpha-D-Ribose 5-phosphate in the cytosol. Ribokinase (EC 2.7.1.15), encoded by WP_068742528.1 or WP_074850810.1.
- 2-Oxoglutarate + O2 + Taurine => Aminoacetaldehyde + CO2 + H+ + Sulfite + Succinate in the cytosol. Taurine dioxygenase (EC 1.14.11.17), encoded by WP_068742074.1.
- H2O + Trehalose => 2 D-Glucose in the periplasm. Alpha,alpha-trehalase (periplasm) (EC 3.2.1.28), no gene assigned.
- D-Xylose <=> D-Xylulose in the cytosol. Xylose isomerase (EC 5.3.1.5), no gene assigned.
- ATP + D-Xylulose => ADP + H+ + D-Xylulose 5-phosphate in the cytosol. Xylulokinase (EC 2.7.1.17), encoded by WP_068739819.1.
- Formyl-CoA + Oxalate <=> Formate + Oxalyl-CoA in the cytosol. Formyl-CoA Transferase (EC 2.8.3.16), encoded by WP_068739135.1.
- H+ + Oxalyl-CoA => CO2 + Formyl-CoA in the cytosol. Oxalyl-CoA decarboxylase (EC 4.1.1.8), no gene assigned.

Genes: WP_068741357.1, WP_068739896.1, WP_068741463.1, WP_068740948.1, WP_068740874.1, WP_068740873.1, ABUE39_RS18535, mdo, WP_068739560.1, WP_068742602.1, exaC, ABUE39_RS14385, WP_068739733.1, WP_068740272.1, WP_068741445.1, WP_068739109.1, WP_068740550.1, WP_068741475.1, WP_068741663.1, WP_068741954.1, WP_068741321.1, WP_068742607.1, WP_074850810.1, deoC, ABUE39_RS05150, WP_068739135.1, WP_068740569.1, ABUE39_RS05575, WP_068740766.1, WP_068741638.1, WP_068740559.1, WP_068742980.1, WP_068741943.1, WP_068524261.1, WP_068741864.1, ABUE39_RS01665, WP_068741295.1, WP_068741356.1, WP_068742660.1, WP_068741676.1, WP_068741462.1, manA, WP_068739821.1, WP_068742530.1, ABUE39_RS19720, WP_082791537.1, WP_068741962.1, WP_082791486.1, WP_082791327.1, WP_068739898.1, WP_068742606.1, ABUE39_RS09750, WP_068742609.1, WP_068742610.1, WP_082791493.1, WP_082791563.1, WP_068739633.1, WP_068741148.1, WP_068741568.1, WP_068741632.1, WP_068742528.1, WP_068742074.1, WP_068742667.1, WP_068741442.1, ABUE39_RS20640, WP_068740932.1, WP_068742661.1, ABUE39_RS02305, galE, WP_068740427.1, WP_068741310.1, WP_068739819.1

Subsystem: Alternate Carbon Metabolism